Organism: Certhia brachydactyla. Proteins placed by automatic annotation (unreviewed entries).

Sub-pathway: phosphatidylglycerol from CDP-diacylglycerol
Step 1 of 2: CDP-diacylglycerol--glycerol-3-phosphate 1-phosphatidyltransferase (EC 2.7.8.5). Genes: Pgs1 (CERBRA_R13581, A0A7L1VZL3)
  a CDP-1,2-diacyl-sn-glycerol + sn-glycerol 3-phosphate = a 1,2-diacyl-sn-glycero-3-phospho-(1'-sn-glycero-3'-phosphate) + CMP + H(+) [RHEA:12593]

Pathway: phosphatidylglycerol biosynthesis (phospholipid metabolism) in Certhia brachydactyla.
